S-adenosylmethioninamine biosynthesis in Alysiella filiformis DSM 16848

Class: Amine and polyamine biosynthesis. Proteins placed by automatic annotation (unreviewed entries).

Sub-pathway: S-adenosylmethioninamine from S-adenosyl-L-methionine
Step 1 of 1: adenosylmethionine decarboxylase (EC 4.1.1.50). Genes: speH (SAMN02746062_00985, A0A286E9Z0)
  S-adenosyl-L-methionine + H(+) = S-adenosyl 3-(methylsulfanyl)propylamine + CO2 [RHEA:15981]
